Organism: Brevundimonas variabilis. Proteins placed by automatic annotation (unreviewed entries).

Sub-pathway: isocitrate from oxaloacetate
Step 1 of 2: citrate synthase (unknown stereospecificity) (EC 2.3.3.16); citrate (Si)-synthase (EC 2.3.3.1). Genes: GGR13_001355 (A0A7W9CHU0)
  oxaloacetate + acetyl-CoA + H2O = citrate + CoA + H(+) [RHEA:16845]
Step 2 of 2: aconitate hydratase (EC 4.2.1.3); 2-methylisocitrate dehydratase (EC 4.2.1.99). Genes: GGR13_000828 (A0A7W9FDB8)
  citrate = D-threo-isocitrate [RHEA:10336]
  (2S,3R)-3-hydroxybutane-1,2,3-tricarboxylate = 2-methyl-cis-aconitate + H2O [RHEA:17941]

Sub-pathway: succinate from succinyl-CoA (ligase route)
Step 1 of 1: succinate--CoA ligase (ADP-forming) (EC 6.2.1.5); succinate--CoA ligase (GDP-forming) (EC 6.2.1.4). Genes: sucD (GGR13_000424, A0A7W9FD40)
  succinate + ATP + CoA = succinyl-CoA + ADP + phosphate [RHEA:17661]
  GTP + succinate + CoA = succinyl-CoA + GDP + phosphate [RHEA:22120]
Step 1 of 1: succinate--CoA ligase (ADP-forming) (EC 6.2.1.5); succinate--CoA ligase (GDP-forming) (EC 6.2.1.4); malate--CoA ligase (EC 6.2.1.9). Genes: sucC (GGR13_000425, A0A7W9FET2)
  succinate + ATP + CoA = succinyl-CoA + ADP + phosphate [RHEA:17661]
  GTP + succinate + CoA = succinyl-CoA + GDP + phosphate [RHEA:22120]
  (S)-malate + ATP + CoA = (S)-malyl-CoA + ADP + phosphate [RHEA:26193]

Sub-pathway: fumarate from succinate (eukaryal route)
Step 1 of 1: succinate dehydrogenase (EC 1.3.5.1). Genes: GGR13_000335 (A0A7W9FEQ3), GGR13_000336 (A0A7W9FEW0)
  a quinone + succinate = fumarate + a quinol [RHEA:40523]

Sub-pathway: (S)-malate from fumarate
Step 1 of 1: fumarate hydratase (EC 4.2.1.2). Genes: fumC (GGR13_001010, A0A7W9CH65)
  (S)-malate = fumarate + H2O [RHEA:12460]

Not placed at a step:
Other members. Genes: GGR13_000337 (A0A7W9CFP3), GGR13_000540 (A0A7W9CG02)

Pathway: tricarboxylic acid cycle (carbohydrate metabolism) in Brevundimonas variabilis.
